EMBL GEMs Chryseobacterium frigidisoli DSM 26000: Lipids
Organism: Chryseobacterium frigidisoli DSM 26000
7 reactions and 7 genes.
The model file names no subsystems; reactions are grouped by the subsystem or pathway that their identifiers have in BiGG, VMH, KEGG or MetaCyc, so a group may be only a fragment of its pathway.

reaction | equation | compartment | EC | gene rule | PMID
Acetyl CoA C acyltransferase  decanoyl CoA | Acetyl-CoA + Decanoyl CoA ⇌ 3-Oxododecanoyl-CoA + CoA | cytosol | 2.3.1.16 | WP_090078838.1 | -
Acetyl CoA C acyltransferase  dodecanoyl CoA | Acetyl-CoA + Dodecanoyl CoA n C120CoA ⇌ 3-Oxotetradecanoyl-CoA + CoA | cytosol | - | WP_090078838.1 | -
Acyl CoA dehydrogenase  2 methylbutnoyl CoA | O2 + 2 2-Methylbutanoyl-CoA → 2 H2O + 2 Trans-2-Methylbut-2-enoyl-CoA | cytosol | 1.3.99.2 | WP_090078237.1 or WP_090078840.1 | -
Acyl CoA dehydrogenase  decanoyl CoA | NAD+ + Decanoyl CoA ⇌ Trans-Dec-2-enoyl-CoA + H+ + NADH | cytosol | 1.1.1, 1.3.99.3 | WP_090079221.1 | -
Acyl CoA dehydrogenase  dodecanoyl CoA | NAD+ + Dodecanoyl CoA n C120CoA ⇌ H+ + NADH + Trans Dodec 2 enoyl CoA | cytosol | - | WP_090079221.1 | -
3 hydroxyacyl CoA dehydrogenase | NAD+ + 3-Hydroxy-2-methylpropanoate → H+ + NADH + S Methylmalonate semialdehyde | cytosol | - | WP_090078836.1 | -
B-ketoacyl synthetase (n-C14:0) | Acetyl-CoA + 17 H+ + 6 Malonyl-CoA + 12 NADPH → 6 CO2 + 7 CoA + 5 H2O + 12 NADP+ + Tetradecanoate (n-C14:0) | cytosol | 2.3.1.41 | WP_090078411.1 and WP_090079801.1 | -